# Acarbose and validamycin biosynthesis - Saliniradius amylolyticus
KEGG pathway salh00525
Organism: Saliniradius amylolyticus (Prokaryotes > Bacteria > other Gammaproteobacteria > Saliniradius)
The steps and any description are KEGG's general ones. This genome's genes are matched to them by orthology.
Class: Metabolism > Biosynthesis of other secondary metabolites

## Reactions
  D-Glucose 1-phosphate => dTDP-glucose. dTTP + D-Glucose 1-phosphate <=> Diphosphate + dTDP-glucose (R02328, EC 2.7.7.24). Catalysed by glucose-1-phosphate thymidylyltransferase: rfbA (HMF8227_00723).
  dTDP-glucose => dTDP-4-oxo-6-deoxy-D-glucose. dTDP-glucose <=> dTDP-4-oxo-6-deoxy-D-glucose + H2O (R06513, EC 4.2.1.46). Catalysed by dTDP-glucose 4,6-dehydratase: rfbB (HMF8227_00721).
